tRNA modification in Spiroplasma chrysopicola DF-1

Genome GCF_000400935.1 (Mycoplasmota); 24 of 67 orthologous groups present.

- DusA, tRNA-dihydrouridine synthase (COG0042; EC 1.3.1.91): SCHRY_RS00105 (WP_016338434.1, 335 aa)
- MiaA, tRNA A37 N6-isopentenylltransferase MiaA (COG0324; EC 2.5.1.75): SCHRY_RS02855 (WP_016338965.1, 312 aa)
- TsaB, tRNA A37 threonylcarbamoyladenosine modification protein TsaB (COG1214): SCHRY_RS03540 (WP_016339099.1, 196 aa)
- TsaC, tRNA A37 threonylcarbamoyladenosine synthetase subunit TsaC/SUA5/YrdC (COG0009; EC 2.7.7.87): SCHRY_RS00195 (WP_016338452.1, 174 aa)
- TsaD, tRNA A37 threonylcarbamoyltransferase TsaD (COG0533; EC 2.3.1.234): SCHRY_RS01155 (WP_016338639.1, 317 aa)
- TsaE, tRNA A37 threonylcarbamoyladenosine biosynthesis protein TsaE (COG0802): SCHRY_RS03545 (WP_016339100.1, 155 aa)
- TrmB, tRNA G46 N7-methylase TrmB (COG0220; EC 2.1.1.33): SCHRY_RS04985 (WP_016339370.1, 214 aa)
- TrmD, tRNA G37 N-methylase TrmD (COG0336; EC 2.1.1.228): SCHRY_RS01210 (WP_016338649.1, 242 aa)
- MnmA, tRNA U34 2-thiouridine synthase MnmA/TrmU, contains the PP-loop ATPase domain (COG0482; EC 2.8.1.13): SCHRY_RS02070 (WP_016338808.1, 377 aa)
- MnmE, tRNA U34 5-carboxymethylaminomethyl modifying GTPase MnmE/TrmE (COG0486): SCHRY_RS05190 (WP_016339410.1, 451 aa)
- MnmG, tRNA U34 5-carboxymethylaminomethyl modifying enzyme MnmG/GidA (COG0445): SCHRY_RS00735 (WP_016338557.1, 625 aa)
- SpoU, tRNA G18 (ribose-2'-O)-methylase SpoU (COG0566; EC 2.1.1.34): SCHRY_RS00750 (WP_016338560.1, 246 aa), SCHRY_RS01580 (WP_016338723.1, 266 aa)
- TadA, tRNA(Arg) A34 adenosine deaminase TadA (COG0590; EC 3.5.4.33): SCHRY_RS00035 (WP_016338420.1, 147 aa)
- RluF, tRNA(Tyr)-35 pseudouridylate synthase RluF (COG1187): SCHRY_RS01865 (WP_016338779.1, 249 aa)
- TilS, tRNA(Ile)-lysidine synthase TilS/MesJ or tRNA-C32 2-thiocytidine synthase TtcA (COG0037; EC 6.3.4.19;EC 2.8.1.-): SCHRY_RS00065 (WP_016338426.1, 435 aa)
- Trm4, tRNA-C34 or C48 C5-methylase Trm4/Trm9 (COG0144; EC:2.1.1.229;EC 2.1.1.-): SCHRY_RS01540 (WP_016338715.1, 427 aa)
- TrmFO, Folate-dependent tRNA-U54 methylase TrmFO/GidA (COG1206; EC 2.1.1.74): SCHRY_RS00745 (WP_016338559.1, 438 aa), SCHRY_RS01800 (WP_016338766.1, 440 aa)
- Dcm, tRNA-C38 C5-methylase DNMT2/TRDMT1 (COG0270; EC 2.1.1.204): SCHRY_RS00265 (WP_016338467.1, 338 aa), SCHRY_RS04765 (WP_016339328.1, 539 aa)
- TapT, tRNA-U47 aminocarboxypropyltransferase TapT (COG1187; EC:2.5.1.25): SCHRY_RS01865 (WP_016338779.1, 249 aa)
- TrmK, tRNA-A22 N1-methylase (COG2384; EC 2.1.1.217): SCHRY_RS01675 (WP_016338742.1, 220 aa)
- TrmL, tRNA(Leu) C34 or U34 (ribose-2'-O)-methylase TrmL, contains SPOUT domain (COG0219; EC 2.1.1.207): SCHRY_RS02025 (WP_016338802.1, 173 aa)
- TrmN6, tRNA1(Val) A37 N6-methylase TrmN6 (COG4123; EC 2.1.1.223): SCHRY_RS00060 (WP_041611838.1, 240 aa)
- TruA, tRNA-U38,U39,U40 pseudouridine synthase TruA (COG0101; EC 5.4.99.12): SCHRY_RS00935 (WP_016338597.1, 246 aa)
- TruB, tRNA-U55 pseudouridine synthase TruB (COG0130; EC 5.4.99.25): SCHRY_RS03000 (WP_016338993.1, 306 aa)
Not found in this genome: MiaB (COG0621), MiaE (COG4445), TcdA (COG1179), Bud32 (COG3642), Pcc1 (COG2892), Trm11 (COG1041), MnmC (COG4121), PcnB (COG0617), QueA (COG0809), QueC (COG0603), QueD (COG0720), QueE (COG0602), QueFC (COG0780), QueG (COG1600), CCA1 (COG1746), Cgi121 (COG1617), Gcd14 (COG2519), Pus10 (COG1258), SEN2 (COG1676), SelU (COG2603), Tan1 (COG1818), Tgt (COG0343), Thg1 (COG4021), TiaS (COG1571), TmcA (COG1444), TmcAL (COG1323), Trl1 (COG5324), Trm5 (COG2520), Trm7 (COG0293), TrmA (COG2265), TrmJ (COG0565), CmoB (COG0500), CmoM (COG2227), TrmO (COG1720), TrmR (COG4122), TrmY (COG1901), Trm1 (COG1867), Trm10 (COG2419), Trm14 (COG0116), TruD (COG0585), Tyw1 (COG0731), Tyw3 (COG1590),  (COG2117)
